# Vesicle trafficking > post-Golgi trafficking > target membrane fusion > membrane fusion complexes > Qa-type SNARE components > SYP2-group component

Organism: Aegilops tauschii
Source: MapMan bin assignment (PLAZA 5.0)

Genes assigned to this bin (2):
- AET6Gv20687700
- AET3Gv20398600

Identifier: 22.3.5.1.1.2
Parent bin: Vesicle trafficking > post-Golgi trafficking > target membrane fusion > membrane fusion complexes > Qa-type SNARE components
